A KEGG organism pathway
Organism: Propioniciclava coleopterorum (Prokaryotes > Bacteria > Actinomycetota > Propioniciclava)
Projected from a reference pathway through KEGG orthologs, so not all of it need apply to this organism.
Only part of this genome's gene assignments is listed here.

Reaction sequence 1 (genes listed for only part of it)
(1) Pyruvate => (R)-2-Methylmalate. Reaction R07399.
(2) (R)-2-Methylmalate <=> 2-Methylmaleate. (R)-2-Methylmalate <=> 2-Methylmaleate + H2O (R03896, EC 4.2.1.35). Catalysed by 3-isopropylmalate/(R)-2-methylmalate dehydratase large subunit: leuC (G7070_15240); 3-isopropylmalate/(R)-2-methylmalate dehydratase small subunit: leuD (G7070_15245).
(3) 2-Methylmaleate <=> D-erythro-3-Methylmalate. 2-Methylmaleate + H2O <=> D-erythro-3-Methylmalate (R03898, EC 4.2.1.35). Catalysed by 3-isopropylmalate/(R)-2-methylmalate dehydratase large subunit: leuC; 3-isopropylmalate/(R)-2-methylmalate dehydratase small subunit: leuD.
(4) D-erythro-3-Methylmalate <=> 2-Oxobutanoate. 2-Oxobutanoate + CO2 + NADH + H+ <=> D-erythro-3-Methylmalate + NAD+ (R00994, EC 1.1.1.85). Catalysed by 3-isopropylmalate dehydrogenase: G7070_15135.

Further reactions
  Pyruvate => (S)-2-Acetolactate. (S)-2-Acetolactate + CO2 <=> 2 Pyruvate (R00226, EC 2.2.1.6). Catalysed by acetolactate synthase I/II/III large subunit: G7070_10445; acetolactate synthase I/III small subunit: ilvN (G7070_15115).
  Itaconate <=> Itaconyl-CoA. ATP + Itaconate + CoA <=> ADP + Orthophosphate + Itaconyl-CoA (R02404, EC 6.2.1.5). Catalysed by succinyl-CoA synthetase alpha subunit: sucD (G7070_13210); succinyl-CoA synthetase beta subunit: sucC (G7070_13205).

This pathway is C5-Branched dibasic acid metabolism - Propioniciclava coleopterorum.
KEGG pathway prv00660
Class: Metabolism > Carbohydrate metabolism
